Organism: Devosia epidermidihirudinis. Proteins placed by automatic annotation (unreviewed entries).

Sub-pathway: protein N(6)-(lipoyl)lysine from octanoyl-[acyl-carrier-protein]
Step 1 of 2: lipoyl(octanoyl) transferase (EC 2.3.1.181). Genes: lipB (WH87_03835, A0A0F5QEG8)
  octanoyl-[ACP] + L-lysyl-[protein] = N(6)-octanoyl-L-lysyl-[protein] + holo-[ACP] + H(+) [RHEA:17665]
Step 2 of 2: lipoyl synthase (EC 2.8.1.8). Genes: lipA (WH87_03580, A0A0F5QF15)
  [[Fe-S] cluster scaffold protein carrying a second [4Fe-4S](2+) cluster] + N(6)-octanoyl-L-lysyl-[protein] + 2 oxidized [2Fe-2S]-[ferredoxin] + 2 S-adenosyl-L-methionine + 4 H(+) = [[Fe-S] cluster scaffold protein] + N(6)-[(R)-dihydrolipoyl]-L-lysyl-[protein] + 4 Fe(3+) + 2 hydrogen sulfide + 2 5'-deoxyadenosine + 2 L-methionine + 2 reduced [2Fe-2S]-[ferredoxin] [RHEA:16585]

Pathway: protein lipoylation via endogenous pathway (protein modification) in Devosia epidermidihirudinis.
